Protein translocation > mitochondrion > outer mitochondrion membrane TOM translocation system > component OM64
Cucumis sativus L., MapMan bin assignment (PLAZA 5.0)

Identifier: 23.2.1.7
Parent bin: Protein translocation > mitochondrion > outer mitochondrion membrane TOM translocation system

Genes assigned to this bin (1):
- CsaV3_7G006560
